FUBP3: predicted functional interactions
Reactome functional interaction network. Organism: Homo sapiens.

FUBP3 has a predicted functional interaction (classifier score) with AKIRIN2 (0.91), BRD3 (0.91), CCAR1 (0.91), COPS5 (0.91), DDX17 (0.88), DDX3X (0.89), DPF2 (0.91), FOXA3 (0.91), FOXE1 (0.91), FOXQ1 (0.91), FUBP1 (0.93), HNRNPD (0.91), HNRNPK (0.92), NR2C2 (0.92), PAX9 (0.91), PCBP1 (0.95), PCBP2 (0.88), RBM39 (0.88), SIRT7 (0.91), SMARCB1 (0.88), SMARCC1 (0.93), SMARCC2 (0.90), SOX2 (0.91), SP7 (0.91), TFAM (0.89), TRIM28 (0.90), WDR5 (0.94), ZBTB10 (0.91).